3',5'-cyclic AMP degradation in Rhynochetos jubatus

Class: Purine metabolism. Proteins placed by automatic annotation (unreviewed entries).

Sub-pathway: AMP from 3',5'-cyclic AMP
Step 1 of 1: 3',5'-cyclic-AMP phosphodiesterase (EC 3.1.4.53). Genes: Pde4d (RHYJUB_R09722, A0A7K6RI23), Pde4b (RHYJUB_R03211, A0A7K6S0Y5), Pde8b (RHYJUB_R09149, A0A7K6SB44)
  3',5'-cyclic AMP + H2O = AMP + H(+) [RHEA:25277]
